MapMan bin: Cellular respiration > oxidative phosphorylation > alternative NAD(P)H dehydrogenase activities > type-II NAD(P)H dehydrogenase activities
Species: Panicum hallii
Database: MapMan bin assignment (PLAZA 5.0)
Identifier: 2.4.2.1
Parent bin: Cellular respiration > oxidative phosphorylation > alternative NAD(P)H dehydrogenase activities
Child terms with annotated genes: Cellular respiration > oxidative phosphorylation > alternative NAD(P)H dehydrogenase activities > type-II NAD(P)H dehydrogenase activities > NAD(P)H dehydrogenase (NDA) (2); Cellular respiration > oxidative phosphorylation > alternative NAD(P)H dehydrogenase activities > type-II NAD(P)H dehydrogenase activities > NAD(P)H dehydrogenase (NDB) (3); Cellular respiration > oxidative phosphorylation > alternative NAD(P)H dehydrogenase activities > type-II NAD(P)H dehydrogenase activities > NAD(P)H dehydrogenase (NDC) (1)

Cellular respiration > oxidative phosphorylation > alternative NAD(P)H dehydrogenase activities > type-II NAD(P)H dehydrogenase activities > NAD(P)H dehydrogenase (NDA) (2):
Pahal.2G411600, Pahal.5G104500

Cellular respiration > oxidative phosphorylation > alternative NAD(P)H dehydrogenase activities > type-II NAD(P)H dehydrogenase activities > NAD(P)H dehydrogenase (NDB) (3):
Pahal.6G029100 Pahal.5G133400 Pahal.4G039500

Cellular respiration > oxidative phosphorylation > alternative NAD(P)H dehydrogenase activities > type-II NAD(P)H dehydrogenase activities > NAD(P)H dehydrogenase (NDC) (1):
Pahal.4G252400
